MSGN1: predicted functional interactions
Reactome functional interaction network. Organism: Homo sapiens.

MSGN1 has a predicted functional interaction (classifier score) with ID2 (0.91), ID4 (0.91), MYF5 (0.93), TCF12 (0.93), TCF4 (0.91).